Organism: Fragaria vesca
Source: MapMan bin assignment (PLAZA 5.0)

1-deoxy-d-xylulose import (3):
FvH4_5g33550 FvH4_5g33570 FvH4_7g07680

1-deoxy-D-xylulose synthase (3):
FvH4_4g16950 FvH4_1g19340 FvH4_2g29720

1-deoxy-D-xylulose reductase (5):
FvH4_1g09716, FvH4_1g09717, FvH4_3g27741, FvH4_4g01210, FvH4_5g05300

4-diphosphocytidyl-2-C-methyl-D-erythritol synthase (2):
FvH4_5g27480, FvH4_5g27493

4-diphosphocytidyl-2-C-methyl-D-erythritol kinase (1):
FvH4_3g27650

2-C-methyl-D-erythritol 2,4-cyclodiphosphate synthase (1):
FvH4_5g03170

4-hydroxy-3-methylbut-2-enyl diphosphate synthase (1):
FvH4_3g32460

4-hydroxy-3-methylbut-2-enyl diphosphate reductase (2):
FvH4_2g07930, FvH4_2g07940

MapMan bin: Secondary metabolism > terpenoids > methylerythritol phosphate (MEP) pathway
Identifier: 9.1.2
Parent bin: Secondary metabolism > terpenoids
Child terms with annotated genes: Secondary metabolism > terpenoids > methylerythritol phosphate (MEP) pathway > 1-deoxy-d-xylulose 5-phosphate import (3); Secondary metabolism > terpenoids > methylerythritol phosphate (MEP) pathway > 1-deoxy-D-xylulose 5-phosphate synthase (DXS) (3); Secondary metabolism > terpenoids > methylerythritol phosphate (MEP) pathway > 1-deoxy-D-xylulose 5-phosphate reductase (DXR) (5); Secondary metabolism > terpenoids > methylerythritol phosphate (MEP) pathway > 4-diphosphocytidyl-2-C-methyl-D-erythritol synthase (2); Secondary metabolism > terpenoids > methylerythritol phosphate (MEP) pathway > 4-diphosphocytidyl-2-C-methyl-D-erythritol kinase (1); Secondary metabolism > terpenoids > methylerythritol phosphate (MEP) pathway > 2-C-methyl-D-erythritol 2,4-cyclodiphosphate synthase (1); Secondary metabolism > terpenoids > methylerythritol phosphate (MEP) pathway > 4-hydroxy-3-methylbut-2-enyl diphosphate synthase (1); Secondary metabolism > terpenoids > methylerythritol phosphate (MEP) pathway > 4-hydroxy-3-methylbut-2-enyl diphosphate reductase (2)
